Organism: Arabidopsis thaliana
Source: MapMan bin assignment (Mercator4 X4, Ensembl Plants 39)

Genes assigned to this bin (3):
- AT2G30660 (ATP-dependent caseinolytic (Clp) protease/crotonase family protein)
- AT2G30650 (ATP-dependent caseinolytic (Clp) protease/crotonase family protein)
- CHY1 (beta-hydroxyisobutyryl-CoA hydrolase 1)

MapMan bin: Amino acid metabolism > degradation > branched-chain amino acid > valine > 3-hydroxyisobutyryl-CoA hydrolase
Identifier: 4.2.7.6.1
Parent bin: Amino acid metabolism > degradation > branched-chain amino acid > valine
